Thiamine diphosphate biosynthesis in Methanococcoides methylutens

Class: Cofactor biosynthesis. Proteins placed by automatic annotation (unreviewed entries).

Sub-pathway: thiamine diphosphate from thiamine phosphate
Step 1 of 1: thiamine-phosphate kinase (EC 2.7.4.16). Genes: thiL (LI82_04320, A0A099T2Z3)
  thiamine phosphate + ATP = thiamine diphosphate + ADP [RHEA:15913]

Not placed at a step:
Member: tRNA uracil 4-sulfurtransferase (EC 2.8.1.4). Genes: thiI (LI82_10200, A0A099T1U1)
  [ThiI sulfur-carrier protein]-S-sulfanyl-L-cysteine + a uridine in tRNA + 2 reduced [2Fe-2S]-[ferredoxin] + ATP + H(+) = [ThiI sulfur-carrier protein]-L-cysteine + a 4-thiouridine in tRNA + 2 oxidized [2Fe-2S]-[ferredoxin] + AMP + diphosphate [RHEA:24176]
  [ThiS sulfur-carrier protein]-C-terminal Gly-Gly-AMP + S-sulfanyl-L-cysteinyl-[cysteine desulfurase] + AH2 = [ThiS sulfur-carrier protein]-C-terminal-Gly-aminoethanethioate + L-cysteinyl-[cysteine desulfurase] + A + AMP + 2 H(+) [RHEA:43340]
Member: phosphomethylpyrimidine synthase (EC 4.1.99.17). Genes: thiC (LI82_11365, A0A099SZI8), thiC (LI82_08220, A0A099T0X1)
  5-amino-1-(5-phospho-beta-D-ribosyl)imidazole + S-adenosyl-L-methionine = 4-amino-2-methyl-5-(phosphooxymethyl)pyrimidine + CO + 5'-deoxyadenosine + formate + L-methionine + 3 H(+) [RHEA:24840]
Member: sulfide-dependent adenosine diphosphate thiazole synthase (EC 2.4.2.59). Genes: thi4 (LI82_06200, A0A099T1S0), thi4 (LI82_04225, A0A099T298)
  hydrogen sulfide + glycine + NAD(+) = ADP-5-ethyl-4-methylthiazole-2-carboxylate + nicotinamide + 3 H2O + H(+) [RHEA:55704]
